Organism: Chlamydomonas reinhardtii
Source: MapMan bin assignment (MapMan 3, JGI v5.5)

Basal (1):
- CHLRE_02g088000v5 (uncharacterized protein)

MapMan bin: mitochondrial electron transport / ATP synthesis > NADH-DH (type I) > complex I;cell > motility > eukaryotes
Parent bin: mitochondrial electron transport / ATP synthesis > NADH-DH (type I) > complex I;cell > motility
Child terms with annotated genes: mitochondrial electron transport / ATP synthesis > NADH-DH (type I) > complex I;cell > motility > eukaryotes > basal bodies;cell (1)
